# Coenzyme metabolism > FMN/FAD biosynthesis

Organism: Davidia involucrata
Source: MapMan bin assignment (PLAZA 5.0)

Coenzyme metabolism > FMN/FAD biosynthesis > ribitol kinase (2):
- Dinv42746
- Dinv43355

Coenzyme metabolism > FMN/FAD biosynthesis > FMN hydrolase (1):
Dinv04348

Coenzyme metabolism > FMN/FAD biosynthesis > FAD synthetase (RibF) (1):
Dinv17647

Coenzyme metabolism > FMN/FAD biosynthesis > FAD pyrophosphatase (1):
- Dinv14303

Coenzyme metabolism > FMN/FAD biosynthesis > monofunctional GTP cyclohydrolase II (RibA) (1):
Dinv26275

Coenzyme metabolism > FMN/FAD biosynthesis > bifunctional GTP cyclohydrolase II (RibA) and DHBP synthase (RibB) (3):
- Dinv24168
- Dinv08865
- Dinv09004

Coenzyme metabolism > FMN/FAD biosynthesis > pyrimidine deaminase (PyrD) (1):
Dinv32470

Coenzyme metabolism > FMN/FAD biosynthesis > pyrimidine reductase (PyrR) (1):
Dinv29093

Coenzyme metabolism > FMN/FAD biosynthesis > pyrimidine phosphatase (PyrP) (1):
Dinv37643

Coenzyme metabolism > FMN/FAD biosynthesis > lumazine synthase (RibE) (1):
Dinv24743

Coenzyme metabolism > FMN/FAD biosynthesis > riboflavin synthase (RibC) (2):
Dinv23643, Dinv26419

Identifier: 7.10
Parent bin: Coenzyme metabolism
Child terms with annotated genes: Coenzyme metabolism > FMN/FAD biosynthesis > ribitol kinase (2); Coenzyme metabolism > FMN/FAD biosynthesis > FMN hydrolase (1); Coenzyme metabolism > FMN/FAD biosynthesis > FAD synthetase (RibF) (1); Coenzyme metabolism > FMN/FAD biosynthesis > FAD pyrophosphatase (1); Coenzyme metabolism > FMN/FAD biosynthesis > monofunctional GTP cyclohydrolase II (RibA) (1); Coenzyme metabolism > FMN/FAD biosynthesis > bifunctional GTP cyclohydrolase II (RibA) and DHBP synthase (RibB) (3); Coenzyme metabolism > FMN/FAD biosynthesis > pyrimidine deaminase (PyrD) (1); Coenzyme metabolism > FMN/FAD biosynthesis > pyrimidine reductase (PyrR) (1); Coenzyme metabolism > FMN/FAD biosynthesis > pyrimidine phosphatase (PyrP) (1); Coenzyme metabolism > FMN/FAD biosynthesis > lumazine synthase (RibE) (1); Coenzyme metabolism > FMN/FAD biosynthesis > riboflavin synthase (RibC) (2)
